4-hydroxybenzoate biosynthesis I (eukaryotes) in Roseitalea porphyridii
Subsystem of Roseitalea-porphyridii (paromita98/RECONSTRUCTION-OF-GENOME-SCALE-METABOLIC-MODEL), a genome-scale metabolic model of Roseitalea porphyridii. It holds 14 reactions and 9 genes.

1. L-Tryptophan:2-oxoglutarate aminotransferase, EC 2.6.1.1, 2.6.1.57, 2.6.1.27
   2-Oxoglutarate + L-Tryptophan ⇌ L-Glutamate + Indolepyruvate  (cytosol)
   Genes: NZ_CP036532_1_2778055_2776880 or NZ_CP036532_1_3059299_3058163

2. 5-Hydroxy-L-tryptophan:2-oxoglutarate aminotransferase, EC 2.6.1.1, 2.6.1.57, 2.6.1.27
   2-Oxoglutarate + 5-Hydroxy-L-tryptophan ⇌ L-Glutamate + 5-Hydroxyindolepyruvate  (cytosol)
   Genes: NZ_CP036532_1_2778055_2776880 or NZ_CP036532_1_3059299_3058163

3. Indolelactate:NAD+ oxidoreductase, EC 1.1.1.110, 1.1.1.222
   NAD + Indolelactate ⇌ H+ + NADH + Indolepyruvate  (cytosol)

4. 4-hydroxybenzaldehyde:NAD+ oxidoreductase, EC 1.2.1.28
   H2O + NAD + p-Hydroxybenzaldehyde ⇌ 2 H+ + NADH + 4-Hydroxybenzoate  (cytosol)
   Genes: NZ_CP036532_1_1265319_1264015 or NZ_CP036532_1_2249264_2247795 or NZ_CP036532_1_2905048_2906472 or NZ_CP036532_1_3247791_3246301 or NZ_CP036532_1_3283730_3282297 or NZ_CP036532_1_674088_675524 or NZ_CP036532_1_830646_829276

5. Phenyllactate:NAD+ oxidoreductase, EC 1.1.1.110, 1.1.1.222
   NAD + PLCT ⇌ H+ + NADH + Phenylpyruvate  (cytosol)

6. Phenyllactate:NADP+ oxidoreductase, EC 1.1.1.110, 1.1.1.222
   NADP + PLCT ⇌ H+ + NADPH + Phenylpyruvate  (cytosol)

7. 4-hydroxyphenyllactate:NAD+ oxidoreductase, EC 1.1.1.110, 1.1.1.222
   NAD + HPL ⇌ H+ + NADH + p-hydroxyphenylpyruvate  (cytosol)

8. (R)-3-(4-hydroxyphenyl)lactate:NAD+ 2-oxidoreductase, EC 1.1.1.110, 1.1.1.222
   NAD + (R)-3-(4-Hydroxyphenyl)lactate ⇌ H+ + NADH + p-hydroxyphenylpyruvate  (cytosol)

9. 4-Hydroxyphenyllactate:NADP+ oxidoreductase, EC 1.1.1.110, 1.1.1.222
   NADP + HPL ⇌ H+ + NADPH + p-hydroxyphenylpyruvate  (cytosol)

10. (R)-3-(4-hydroxyphenyl)lactate:NADP+ 2-oxidoreductase, EC 1.1.1.110, 1.1.1.222
   NADP + (R)-3-(4-Hydroxyphenyl)lactate ⇌ H+ + NADPH + p-hydroxyphenylpyruvate  (cytosol)

11. 3-hydroxybenzaldehyde:NAD+ oxidoreductase, EC 1.2.1.28
   H2O + NAD + 3-Hydroxybenzaldehyde ⇌ 2 H+ + NADH + 3-Hydroxybenzoate  (cytosol)
   Genes: NZ_CP036532_1_1265319_1264015 or NZ_CP036532_1_2249264_2247795 or NZ_CP036532_1_2905048_2906472 or NZ_CP036532_1_3247791_3246301 or NZ_CP036532_1_3283730_3282297 or NZ_CP036532_1_674088_675524 or NZ_CP036532_1_830646_829276

12. (E)-cinnamoyl-CoA:(R)-phenyllactate CoA-transferase, EC 2.8.3.17
   H+ + PLCT + Cinnamoyl-CoA → (E)-Cinnamate + (R)-Phenyllactyl-CoA  (cytosol)

13. 3-(aryl)acryloyl-CoA:(R)-3-(aryl)lactate CoA-transferase, EC 2.8.3.17
   Indolelactate + (E)-3-(indol-3-yl)acryloyl-CoA ⇌ (R)-3-(indol-3-yl)lactoyl-CoA + (2E)-3-(1H-indol-3-yl)prop-2-enoate  (cytosol)

14. 3-(aryl)acryloyl-CoA:(R)-3-(aryl)lactate CoA-transferase, EC 2.8.3.17
   4-Coumaroyl-CoA + (R)-3-(4-Hydroxyphenyl)lactate ⇌ 4-Coumarate + (2R)-2-hydroxy-3-(4-hydroxyphenyl)propanoyl-CoA  (cytosol)

Genes: NZ_CP036532_1_2778055_2776880, NZ_CP036532_1_3059299_3058163, NZ_CP036532_1_1265319_1264015, NZ_CP036532_1_2249264_2247795, NZ_CP036532_1_2905048_2906472, NZ_CP036532_1_3247791_3246301, NZ_CP036532_1_3283730_3282297, NZ_CP036532_1_674088_675524, NZ_CP036532_1_830646_829276